L-kynurenine degradation in Nonomuraea fuscirosea

Class: Amino-acid degradation. Proteins placed by automatic annotation (unreviewed entries).

Sub-pathway: L-alanine and anthranilate from L-kynurenine
Step 1 of 1: kynureninase (EC 3.7.1.3). Genes: kynU (B0I32_11542, A0A2T0MRV8)
  L-kynurenine + H2O = anthranilate + L-alanine + H(+) [RHEA:16813]
  3-hydroxy-L-kynurenine + H2O = 3-hydroxyanthranilate + L-alanine + H(+) [RHEA:25143]
